Organism: Brassica napus
Source: MapMan bin assignment (PLAZA 5.0)

Sulphurylase (4):
A02p09860, A10p12400, C02p16390, C09p45860

Synthase complex (7):
A04p33060, A05p03970, A09p28840, C03p67630, C04p04720, C04p70760, C09p36640

MapMan bin: Coenzyme metabolism > molybdenum cofactor biosynthesis > molybdopterin biosynthesis
Identifier: 7.1.2
Parent bin: Coenzyme metabolism > molybdenum cofactor biosynthesis
Child terms with annotated genes: Coenzyme metabolism > molybdenum cofactor biosynthesis > molybdopterin biosynthesis > sulphurylase (CNX5) (4); Coenzyme metabolism > molybdenum cofactor biosynthesis > molybdopterin biosynthesis > molybdopterin synthase complex (7)
